Colorectal cancer - Molossus molossus (Pallas's mastiff bat)
KEGG pathway mmf05210
Organism: Molossus molossus (Pallas's mastiff bat) (Eukaryotes > Animals > Mammals > Chiroptera)
The steps and any description are KEGG's general ones. This genome's genes are matched to them by orthology.
Class: Human Diseases > Cancer: specific types

Interactions and regulation (reference wiring, genes placed by orthology)
* GSK3B has lost its interaction with CTNNB1.
* CTNNB1 activates TCF7 group (TCF7, TCF7L1, TCF7L2, LEF1).
* TCF7 group induces expression of BIRC5, MYC and CCND1.
* KRAS activates PIK3CA group (PIK3CA, PIK3CD, PIK3CB, PIK3R2, PIK3R1, 118626685 [PIK3R1_2_3]), BRAF/RAF1/ARAF and RALGDS/118630659 [RALGDS].
* PIK3CA group activates AKT1 group (AKT1, AKT2, AKT3, 118619617 [AKT]).
* AKT1 group phosphorylates GSK3B, BAD and CASP9.
* BRAF/RAF1/ARAF phosphorylates MAP2K1/MAP2K2.
* MAP2K1/MAP2K2 phosphorylates MAPK1/MAPK3.
* MAPK1/MAPK3 phosphorylates JUN, FOS and MYC.
* MYC induces expression of CCND1.
* FOS induces expression of CCND1.
* JUN induces expression of CCND1.
* RALGDS/118630659 [RALGDS] activates RALA/RALB.
* RALA/RALB activates RAC1 group (RAC1, RAC2, RAC3, RHOA).
* RAC1 group activates MAPK9/MAPK8/MAPK10.
* The complex of TGFBR1 + TGFBR2 has lost its interaction with SMAD2/SMAD3.
* SMAD2/SMAD3 binds SMAD4.
* CASP3 activates DCC.
* DCC has lost its interaction with the complex of CASP9 + APPL1.
* The complex of CASP9 + APPL1 has lost its interaction with CASP3.
* BAX inhibits BCL2.
* EGF activates EGFR.
* EGFR activates GRB2.
* EGFR indirectly activates PIK3CA group.
* GRB2 activates SOS2/SOS1.
* SOS2/SOS1 activates HRAS/KRAS/NRAS.
* HRAS/KRAS/NRAS activates BRAF/RAF1/ARAF.
* BRAF/RAF1/ARAF activates MAP2K1/MAP2K2 by phosphorylation.
* MAP2K1/MAP2K2 activates MAPK1/MAPK3 by phosphorylation.
* PIK3CA group activates Phosphatidylinositol-3,4,5-trisphosphate.
* Phosphatidylinositol-3,4,5-trisphosphate activates AKT1 group.
* AKT1 group activates MTOR.
* MTOR activates RPS6KB2/RPS6KB1.
* PMAIP1 inhibits BCL2.
* BCL2L11 inhibits BCL2.
* BAD inhibits BCL2.
* BBC3 inhibits BCL2.
* TP53 has lost its interaction with CDKN1A, GADD45B/GADD45A/GADD45G, BAX, BAK1, DDB2 and POLK.
* TGFA activates EGFR.
* EREG activates EGFR.
* AREG activates EGFR.

Genes
* PIK3CA (118617106): phosphatidylinositol 4,5-bisphosphate 3-kinase catalytic subunit alpha isoform isoform X1 [K00922; EC 2.7.1.153]
* PIK3CD (118626944): phosphatidylinositol 4,5-bisphosphate 3-kinase catalytic subunit delta isoform isoform X1 [K00922; EC 2.7.1.153]
* PIK3CB (118632927): phosphatidylinositol 4,5-bisphosphate 3-kinase catalytic subunit beta isoform isoform X1 [K00922; EC 2.7.1.153]
* APC2 (118616287): adenomatous polyposis coli protein 2 isoform X1 [K02085]
* APC (118641379): adenomatous polyposis coli protein isoform X1 [K02085]
* CTNNB1 (118632900): catenin beta-1 [K02105]
* AXIN1 (118641544): axin-1 isoform X1 [K02157]
* BAD (118627989): bcl2-associated agonist of cell death [K02158]
* BAX (118638701): apoptosis regulator BAX [K02159]
* BCL2 (118619009): apoptosis regulator Bcl-2 isoform X1 [K02161]
* CASP3 (118622705): caspase-3 isoform X1 [K02187; EC 3.4.22.56]
* TCF7 (118643629): transcription factor 7 isoform X1 [K02620]
* PIK3R2 (118616460): phosphatidylinositol 3-kinase regulatory subunit beta [K02649]
* 118626685: phosphatidylinositol 3-kinase regulatory subunit gamma isoform X1 [K02649]
* PIK3R1 (118642883): phosphatidylinositol 3-kinase regulatory subunit alpha isoform X1 [K02649]
* HRAS (118643162): GTPase HRas isoform X1 [K02833]
* GSK3B (118617870): glycogen synthase kinase-3 beta isoform X1 [K03083; EC 2.7.11.26]
* SOS2 (118616724): son of sevenless homolog 2 isoform X1 [K03099]
* SOS1 (118630966): son of sevenless homolog 1 isoform X1 [K03099]
* POLK (118642579): DNA polymerase kappa isoform X1 [K03511; EC 2.7.7.7]
* EGF (118634494): pro-epidermal growth factor isoform X1 [K04357]
* EGFR (118620077): epidermal growth factor receptor [K04361; EC 2.7.10.1]
* GRB2 (118633806): growth factor receptor-bound protein 2 [K04364]
* BRAF (118619570): serine/threonine-protein kinase B-raf isoform X1 [K04365; EC 2.7.11.1]
* RAF1 (118633343): RAF proto-oncogene serine/threonine-protein kinase isoform X1 [K04366; EC 2.7.11.1]
* MAP2K1 (118628434): dual specificity mitogen-activated protein kinase kinase 1 [K04368; EC 2.7.12.2]
* MAP2K2 (118615385): dual specificity mitogen-activated protein kinase kinase 2 [K04369; EC 2.7.12.2]
* MAPK1 (118640210): mitogen-activated protein kinase 1 [K04371; EC 2.7.11.24]
* MAPK3 (118642307): mitogen-activated protein kinase 3 isoform X1 [K04371; EC 2.7.11.24]
* MYC (118631560): myc proto-oncogene protein [K04377]
* FOS (118618599): proto-oncogene c-Fos [K04379]
* AXIN2 (118634920): axin-2 [K04385]
* TGFBR2 (118633307): TGF-beta receptor type-2 [K04388; EC 2.7.11.30]
* RAC1 (118616519): ras-related C3 botulinum toxin substrate 1 [K04392]
* CASP9 (118626427): caspase-9 isoform X1 [K04399; EC 3.4.22.62]
* GADD45B (118615490): growth arrest and DNA damage-inducible protein GADD45 beta [K04402]
* GADD45A (118627118): growth arrest and DNA damage-inducible protein GADD45 alpha [K04402]
* GADD45G (118643440): growth arrest and DNA damage-inducible protein GADD45 gamma [K04402]
* MAPK9 (118615122): mitogen-activated protein kinase 9 isoform X1 [K04440; EC 2.7.11.24]
* MAPK8 (118632456): mitogen-activated protein kinase 8 isoform X1 [K04440; EC 2.7.11.24]
* MAPK10 (118642157): mitogen-activated protein kinase 10 isoform X1 [K04440; EC 2.7.11.24]
* JUN (118627223): transcription factor AP-1 [K04448]
* TP53 (118634552): cellular tumor antigen p53 isoform X1 [K04451]
* 118619617: LOW QUALITY PROTEIN: RAC-alpha serine/threonine-protein kinase-like [K04456; EC 2.7.11.1]
* AKT1 (118630299): RAC-alpha serine/threonine-protein kinase [K04456; EC 2.7.11.1]
* AKT2 (118638405): RAC-beta serine/threonine-protein kinase isoform X1 [K04456; EC 2.7.11.1]
* AKT3 (118640620): RAC-gamma serine/threonine-protein kinase isoform X1 [K04456; EC 2.7.11.1]
* TCF7L1 (118630569): transcription factor 7-like 1 [K04490]
* TCF7L2 (118632022): transcription factor 7-like 2 isoform X1 [K04491]
* LEF1 (118637343): lymphoid enhancer-binding factor 1 isoform X1 [K04492]
* SMAD2 (118618734): mothers against decapentaplegic homolog 2 isoform X1 [K04500]
* SMAD4 (118618177): mothers against decapentaplegic homolog 4 isoform X1 [K04501]
* CCND1 (118628257): G1/S-specific cyclin-D1 [K04503]
* RHOA (118632939): transforming protein RhoA [K04513]
* TGFBR1 (118629403): TGF-beta receptor type-1 [K04674; EC 2.7.11.30]
* RPS6KB2 (118627654): ribosomal protein S6 kinase beta-2 isoform X1 [K04688; EC 2.7.11.1]
* RPS6KB1 (118634239): ribosomal protein S6 kinase beta-1 isoform X1 [K04688; EC 2.7.11.1]
* CDKN1A (118621843): cyclin-dependent kinase inhibitor 1 [K06625]
* DCC (118618548): deleted in colorectal carcinoma [K06765]
* MTOR (118627075): serine/threonine-protein kinase mTOR isoform X1 [K07203; EC 2.7.11.1]
* KRAS (118624619): GTPase KRas isoform X1 [K07827]
* NRAS (118637822): GTPase NRas [K07828]
* RALA (118620141): ras-related protein Ral-A [K07834]
* RALB (118625459): ras-related protein Ral-B [K07835]
* RAC2 (118624097): ras-related C3 botulinum toxin substrate 2 [K07860]
* RAC3 (118634237): ras-related C3 botulinum toxin substrate 3 isoform X1 [K07861]
* BIRC5 (118634154): baculoviral IAP repeat-containing protein 5 [K08731]
* RALGDS (118629545): ral guanine nucleotide dissociation stimulator isoform X1 [K08732]
* 118630659: ral guanine nucleotide dissociation stimulator-like [K08732]
* APPL1 (118633236): DCC-interacting protein 13-alpha isoform X1 [K08733]
* MLH1 (118633081): DNA mismatch repair protein Mlh1 isoform X1 [K08734]
* MSH2 (118630892): DNA mismatch repair protein Msh2 isoform X1 [K08735]
* MSH3 (118641388): DNA mismatch repair protein Msh3 [K08736]
* MSH6 (118630853): DNA mismatch repair protein Msh6 isoform X1 [K08737]
* 118615920: cytochrome c-like [K08738]
* 118620489: cytochrome c [K08738]
* 118638529: cytochrome c-like [K08738]
* TGFA (118630701): protransforming growth factor alpha isoform X1 [K08774]
* ARAF (118635666): serine/threonine-protein kinase A-Raf isoform X1 [K08845; EC 2.7.11.1]
* AREG (118620253): amphiregulin [K09782]
* EREG (118619242): proepiregulin [K09784]
* PMAIP1 (118618593): phorbol-12-myristate-13-acetate-induced protein 1 [K10131]
* BBC3 (118638685): bcl-2-binding component 3 [K10132]
* DDB2 (118627554): DNA damage-binding protein 2 [K10140]
* TGFB1 (118638486): transforming growth factor beta-1 proprotein [K13375]
* TGFB2 (118640680): transforming growth factor beta-2 proprotein isoform X1 [K13376]
* TGFB3 (118633354): transforming growth factor beta-3 proprotein [K13377]
* BAK1 (118621850): bcl-2 homologous antagonist/killer [K14021]
* BCL2L11 (118630927): bcl-2-like protein 11 isoform X1 [K16341]
* SMAD3 (118638472): mothers against decapentaplegic homolog 3 [K23605]
